A KEGG organism pathway
Organism: Xylella taiwanensis (Prokaryotes > Bacteria > other Gammaproteobacteria > Xylella)
Derived from the reference map by orthology, which does not show that the pathway is active here.

[Reaction sequence 1 (genes listed for only part of it)]
1. CO2 + D-Ribulose 1,5-bisphosphate => 3-Phospho-D-glycerate. Reaction R00024. No gene is listed for this step.
2. 3-Phospho-D-glycerate => 3-Phospho-D-glyceroyl phosphate. Reaction R01512. No gene is listed for this step.
3. 3-Phospho-D-glyceroyl phosphate => D-Glyceraldehyde 3-phosphate. D-Glyceraldehyde 3-phosphate + Orthophosphate + NAD+ <=> 3-Phospho-D-glyceroyl phosphate + NADH + H+ (R01061, EC 1.2.1.12). Catalysed by glyceraldehyde 3-phosphate dehydrogenase (phosphorylating): AB672_09250.
4. D-Glyceraldehyde 3-phosphate <=> Glycerone phosphate (R01015, EC 5.3.1.1). Catalysed by triosephosphate isomerase (TIM): AB672_01445.
5. D-Glyceraldehyde 3-phosphate + Glycerone phosphate => D-Fructose 1,6-bisphosphate. D-Fructose 1,6-bisphosphate <=> Glycerone phosphate + D-Glyceraldehyde 3-phosphate (R01068, EC 4.1.2.13). Catalysed by fructose-bisphosphate aldolase, class I: AB672_11370.
6. D-Fructose 1,6-bisphosphate => D-Fructose 6-phosphate. Reaction R00762. No gene is listed for this step.
7. D-Fructose 6-phosphate + D-Glyceraldehyde 3-phosphate <=> D-Erythrose 4-phosphate + D-Xylulose 5-phosphate (R01067, EC 2.2.1.1). Catalysed by transketolase: AB672_06525.
8. D-Erythrose 4-phosphate + Glycerone phosphate => Sedoheptulose 1,7-bisphosphate. Sedoheptulose 1,7-bisphosphate <=> Glycerone phosphate + D-Erythrose 4-phosphate (R01829, EC 4.1.2.13). Catalysed by fructose-bisphosphate aldolase, class I: AB672_11370.
9. From the product of step 7: D-Erythrose 4-phosphate + D-Fructose 6-phosphate => Sedoheptulose 7-phosphate + D-Glyceraldehyde 3-phosphate. Reaction R08575. No gene is listed for this step.
10. From the product of step 8: Sedoheptulose 1,7-bisphosphate => Sedoheptulose 7-phosphate. Reaction R01845. No gene is listed for this step.
11. Sedoheptulose 7-phosphate + D-Glyceraldehyde 3-phosphate <=> D-Ribose 5-phosphate + D-Xylulose 5-phosphate (R01641, EC 2.2.1.1). Catalysed by transketolase: AB672_06525.
12. D-Ribose 5-phosphate <=> D-Ribulose 5-phosphate (R01056, EC 5.3.1.6). Catalysed by ribose 5-phosphate isomerase A: AB672_05150.
13. From the product of step 11: D-Xylulose 5-phosphate => D-Ribulose 5-phosphate. D-Ribulose 5-phosphate <=> D-Xylulose 5-phosphate (R01529, EC 5.1.3.1). Catalysed by ribulose-phosphate 3-epimerase: AB672_00940.
14. D-Ribulose 5-phosphate => D-Ribulose 1,5-bisphosphate. Reaction R01523. No gene is listed for this step.

[Further reactions]
* Oxaloacetate => (S)-Malate. (S)-Malate + NAD+ <=> Oxaloacetate + NADH + H+ (R00342, EC 1.1.1.37). Catalysed by malate dehydrogenase: AB672_03215.
* (S)-Malate <=> Pyruvate + CO2. (S)-Malate + NADP+ <=> Pyruvate + CO2 + NADPH + H+ (R00216, EC 1.1.1.40). Catalysed by malate dehydrogenase (oxaloacetate-decarboxylating)(NADP+): AB672_01585.

The pathway described above: Carbon fixation in photosynthetic organisms - Xylella taiwanensis
KEGG pathway xtw00710
Class: Metabolism > Energy metabolism
